Organism: Cannabis sativa subsp. indica

Inferred computationally, by protein orthology, from the curated rice pathway; names of forms and residue numbers follow that pathway's proteins.

Steps:

(1) Homoserine O-acetyltransferase
Reaction: homoserine + Ac-CoA → O-acetyl-L-homoserine + CoA-SH
Location: cytosol
Catalyst: PK12973.1, homoserine O-acetyltransferase activity (EC 2.3.1.31)
Where:
  homoserine = L-homoserine
  Ac-CoA = acetyl-CoA(4-)
  CoA-SH = coenzyme A(4-)

Members (1): PK12973.1

Pathway: Homocysteine biosynthesis
Plant Reactome R-CSK-1119450; GO: obsolete homocysteine biosynthetic process (GO:0071268)

Part of: Amino acid biosynthesis